Styrene degradation - Leucobacter luti
KEGG pathway llut00643
Organism: Leucobacter luti (Prokaryotes > Bacteria > Actinomycetota > Leucobacter)
Genes are placed on KEGG's reference pathway by orthology. The organism may not use every step.
Class: Metabolism > Xenobiotics biodegradation and metabolism

[Reactions]
  Acrylamide => Acrylic acid. Acrylic acid + Ammonia <=> Acrylamide + H2O (R05551, EC 3.5.1.4). Catalysed by amidase: K1X41_10870, K1X41_14245.
  3-Vinylcatechol => 2-Hydroxy-6-oxoocta-2,4,7-trienoate. 3-Vinylcatechol + Oxygen <=> 2-Hydroxy-6-oxoocta-2,4,7-trienoate (R05404, EC 1.13.11.2). Catalysed by catechol 2,3-dioxygenase: K1X41_05605, K1X41_11350.
  2-Phenylacetamide => Phenylacetic acid. 2-Phenylacetamide + H2O <=> Phenylacetic acid + Ammonia (R02540, EC 3.5.1.4). Catalysed by amidase: K1X41_10870, K1X41_14245.
  Phenylacetonitrile => Phenylacetic acid. Phenylacetonitrile + 2 H2O <=> Phenylacetic acid + Ammonia (R07855, EC 3.5.5.1). Catalysed by nitrilase: K1X41_10075.
